LOC104807486 targets
Tarenaya hassleriana, PlantRegMap

Product: NAC domain-containing protein 37
Method: promoter scan with the factor's binding motif, no further support

Genes with the motif in their promoter (469):
LOC104819627 LOC104806217 LOC104803006 LOC104827295 LOC104816720 LOC104822340 LOC104821986 LOC104819744 LOC104806169 LOC104812168 LOC104822806 LOC104819973 LOC104816644 LOC104825798 LOC104818000 LOC104811284 LOC104803073 LOC104803348 LOC104805649 LOC104801014 LOC104802452 LOC104817844 LOC104800054 LOC104811607 LOC104817080
LOC104804767 LOC104810714 LOC104813447 LOC104806992 LOC104811278 LOC104823850 LOC104821563 LOC104814788 LOC104813766 LOC104808173 LOC104814719 LOC104807862 LOC104803323 LOC104803018 LOC104822686 LOC104814794 LOC104827025 LOC104820426 LOC104815043 LOC104805722 LOC104811788 LOC104800671 LOC104805095 LOC104800737 LOC104808547
LOC104820884 LOC104812629 LOC104808104 LOC104808341 LOC104818426 LOC104824080 LOC104801985 LOC104825524 LOC104804349 LOC104798487 LOC104808637 LOC104821665 LOC104824722 LOC104814447 LOC104822343 LOC104807506 LOC104806059 LOC104799834 LOC104812747 LOC104801954 LOC104809684 LOC104799668 LOC104799185 LOC104806441 LOC104800736
LOC104821824 LOC104820347 LOC104801881 LOC104827590 LOC104824870 LOC104806669 LOC104824651 LOC104802013 LOC104802744 LOC104808581 LOC104825308 LOC104808398 LOC104813249 LOC104816597 LOC104812573 LOC104805626 LOC104825354 LOC104811568 LOC104799832 LOC104824465 LOC104815747 LOC104806800 LOC104809940 LOC104799962 LOC104823899
LOC104803813 LOC104820114 LOC104816027 LOC104812859 LOC104800927 LOC104817258 LOC104803826 LOC104809061 LOC104810969 LOC104817791 LOC104805728 TRNAI-AAU LOC104799409 LOC104822663 LOC104804496 LOC104823522 LOC104817911 LOC104809589 LOC104814251 LOC104825520 LOC104807906 LOC104807438 LOC104816135 LOC104824488 LOC104820458
LOC104824188 LOC104801005 LOC104814540 LOC104804016 LOC104799261 LOC104798879 LOC104813880 LOC104821157 LOC104811485 LOC104824085 TRNAS-AGA LOC104824584 LOC104799402 LOC104809649 LOC104802283 LOC104822030 LOC104810478 LOC104819253 LOC104814474 LOC104809856 LOC104824087 LOC104819594 LOC104813241 LOC104810087 LOC104825322
LOC104806256 LOC104826968 LOC104811241 LOC104803449 LOC104811978 LOC104820654 LOC104799953 LOC104811900 LOC104824074 LOC104817512 LOC104808805 LOC104820604 LOC104812282 LOC104805587 LOC104823579 LOC104807576 TRNAT-CGU LOC104811964 LOC104815817 LOC104818807 LOC104818924 LOC104798746 LOC104826663 LOC104808161 LOC104802312
LOC104826209 LOC104803759 LOC104804587 LOC104810280 LOC104814148 LOC104820115 LOC104807496 LOC104800784 LOC104806034 LOC104800742 LOC104805280 LOC104816044 LOC104807451 LOC104821597 LOC104798825 LOC104813220 LOC104823361 LOC104822463 LOC104825698 LOC104803391 LOC104801921 LOC104816913 LOC104808892 LOC104825000 TRNAR-ACG
LOC104805683 LOC104826760 LOC104799248 LOC104801532 LOC104811884 LOC104823117 LOC104808118 LOC104822304 LOC104799990 LOC104805429 LOC104805524 LOC104811854 LOC104818139 LOC104827503 LOC104823518 LOC104801072 LOC104816077 LOC104812458 LOC104798405 LOC104806405 LOC104821989 LOC104804816 LOC104798653 LOC104817000 LOC104823146
LOC104801213 LOC104812270 LOC104810468 LOC104820046 LOC104823330 LOC104827209 LOC104822653 LOC104820701 LOC104811971 LOC104816865 TRNAH-GUG LOC104820694 LOC104820769 LOC104826554 LOC104824030 LOC104801562 LOC104806429 LOC104799410 LOC104804098 LOC104819916 LOC104807424 LOC104812860 LOC104823028 LOC104817607 LOC104804241
LOC104807924 LOC104800379 LOC104804377 LOC104809664 LOC104811312 LOC104803692 LOC104804416 LOC104823447 LOC104806362 LOC104826531 LOC104801414 LOC104808370 LOC104798606 LOC104819089 LOC104809087 LOC104801892 LOC104800175 LOC104812305 LOC104820107 LOC104826319 LOC104822807 LOC104826868 LOC104803986 LOC104811611 LOC104815078
LOC104799685 LOC104822742 LOC104822064 LOC104827731 LOC104810157 LOC104814888 LOC104808390 LOC104818602 LOC104823066 LOC104822587 LOC104809645 LOC104816108 LOC104825696 LOC104807701 LOC104813669 LOC104810839 LOC104805281 LOC104822275 LOC104811885 LOC104815597 LOC104800071 LOC104803260 LOC104804350 LOC104821405 LOC104821787
LOC104798923 LOC104803306 LOC104803275 LOC104803344 LOC104827679 LOC104810326 LOC104800884 LOC104814403 LOC104804462 LOC104803343 LOC104819989 LOC104815928 LOC104815998 LOC104806799 LOC104809857 LOC104816786 LOC104807384 LOC104810507 LOC104817159 LOC104819967 LOC104810662 LOC104811695 LOC104807270 LOC104800342 LOC104825740
LOC104800790 LOC104817507 LOC104810186 LOC104799528 LOC104804869 LOC104826969 LOC104817729 LOC104820874 LOC104811789 LOC104811979 LOC104808550 LOC104798987 LOC104818955 LOC104813686 LOC104816324 LOC104825244 LOC104811504 LOC104826966 LOC104811103 LOC104812352 LOC104800665 LOC104815248 LOC104800727 LOC104816487 LOC104820355
LOC104799669 LOC104821825 LOC104825907 LOC104804274 LOC104808873 LOC104813074 LOC104805656 LOC104803618 TRNAL-UAA LOC104821175 LOC104805586 LOC104811780 LOC104810685 LOC104817186 LOC104821955 LOC104802493 LOC104810125 LOC104811126 LOC104812826 LOC104801032 LOC104819119 LOC104800311 LOC104802188 LOC104817848 LOC104827425
LOC104815545 LOC104816402 LOC104816117 LOC104799530 LOC104813410 LOC104825926 LOC104804622 LOC104818396 LOC104819846 LOC104822061 LOC104808103 LOC104813844 LOC104807973 LOC104813143 LOC104800852 LOC104800685 LOC104810751 LOC104800150 LOC104811743 LOC104819684 LOC104824549 LOC104805194 LOC104802426 LOC104825222 LOC104809156
LOC104818058 LOC104815423 LOC104827644 LOC104818899 LOC104825670 LOC104812634 LOC104799630 LOC104808372 LOC104825063 LOC104812260 LOC104801949 LOC104804248 LOC104800657 LOC104800117 LOC104818142 LOC104819463 LOC104827245 LOC104827332 LOC104801008 LOC104803059 LOC104802255 LOC104821214 LOC104803938 LOC104818412 LOC104827474
LOC104806124 LOC104812304 LOC104799149 LOC104823618 LOC104811262 LOC104822281 LOC104805291 LOC104820111 LOC104803711 LOC104815163 LOC104815041 LOC104807955 LOC104811483 LOC104801464 LOC104808155 LOC104821068 LOC104824868 LOC104811877 LOC104799221 LOC104816771 LOC104807685 LOC104816876 LOC104826321 LOC104811875 LOC104819243
LOC104805162 LOC104801258 LOC104821954 LOC104802023 LOC104812530 LOC104826889 LOC104814648 LOC104822947 LOC104822645 LOC104804235 LOC104805861 LOC104824724 LOC104825307 LOC104811071 LOC104805441 LOC104822757 LOC104799256 LOC104813297 LOC104811781
